Organism: Solanum tuberosum
Source: MapMan bin assignment (Mercator4 v7, UniTato)

Genes assigned to this bin (1):
- Soltu.DM.03G031730

MapMan bin: DNA damage response > base excision repair (BER) > lesion recognition and removal > formamidopyrimidine-DNA glycosylase *(FPG1)
Identifier: 13.6.1.1
Parent bin: DNA damage response > base excision repair (BER) > lesion recognition and removal
